EMBL GEMs Marinobacterium profundum PAMC 27536: Inorganic Ion Transport and Metabolism
Organism: Marinobacterium profundum PAMC 27536
37 reactions and 32 genes.
The model file names no subsystems; reactions are grouped by the subsystem or pathway that their identifiers have in BiGG, VMH, KEGG or MetaCyc, so a group may be only a fragment of its pathway.

1. Calcium / sodium antiporter (1:1)
   Calcium [cytosol] + Sodium [periplasm] <-> Sodium [cytosol] + Calcium [periplasm]
   Genes: WP_067288394.1

2. Chloride transport out via proton antiport (2:1) (periplasm)
   H+ [cytosol] + 2 Chloride [periplasm] -> 2 Chloride [cytosol] + H+ [periplasm]
   Genes: WP_082708985.1

3. Cuprous Oxidase (Cu+1), EC 1.16.3
   4 Cu+ + 4 H+ + O2 -> 4 Cu2+ + 2 H2O  (periplasm)
   Genes: WP_082708493.1

4. Copper transport in via permease (no H+)
   Cu2+ [periplasm] -> Cu2+ [cytosol]

5. Copper (Cu+2) ABC transporter (periplasm), EC 3.6.3.4
   ATP [cytosol] + Cu2+ [cytosol] + H2O [cytosol] -> ADP [cytosol] + H+ [cytosol] + Phosphate [cytosol] + Cu2+ [periplasm]
   Genes: WP_067297002.1

6. FMNH2-dependent monooxygenase (methanesulfonate), EC 1.14.14.5
   Reduced FMN + Methanesulfonate + O2 -> Formaldehyde + FMN + H+ + H2O + Sulfite  (cytosol)

7. FMNH2-dependent monooxygenase (butanesulfonate), EC 1.14.14.5
   Butanesulfonate + Reduced FMN + O2 -> Butanal + FMN + H+ + H2O + Sulfite  (cytosol)

8. Iron (II) transport via ABC system (periplasm)
   ATP [cytosol] + H2O [cytosol] + Fe2+ [periplasm] -> ADP [cytosol] + Fe2+ [cytosol] + H+ [cytosol] + Phosphate [cytosol]
   Genes: WP_067287121.1 or WP_067291421.1

9. Ferroxidase, EC 1.16.3.1
   4 Fe2+ + 4 H+ + O2 -> 4 Fe3+ + 2 H2O  (periplasm)
   Genes: WP_082708493.1

10. Iron (III) transport via ABC system (periplasm to cytoplasm), EC 3.6.3.30
   ATP [cytosol] + H2O [cytosol] + Fe3+ [periplasm] -> ADP [cytosol] + Fe3+ [cytosol] + H+ [cytosol] + Phosphate [cytosol]
   Genes: WP_067298650.1 and WP_067298748.1 and WP_067298749.1

11. Magnesium (+2) transport in via diffusion
   Magnesium [periplasm] -> Magnesium [cytosol]
   Genes: WP_067296184.1

12. Magnesium (Mg+2) ABC transporter (ubtake, periplasm), EC 3.6.3.2
   ATP [cytosol] + H2O [cytosol] + Magnesium [periplasm] -> ADP [cytosol] + H+ [cytosol] + Magnesium [cytosol] + Phosphate [cytosol]
   Genes: WP_067298171.1 or WP_067298661.1

13. Manganese (Mn+2) transport out via proton antiport (periplasm)
   Mn2+ [cytosol] + H+ [periplasm] -> H+ [cytosol] + Mn2+ [periplasm]
   Genes: WP_067289011.1 or WP_067295306.1

14. Molybdate transport via ABC system (periplasm), EC 3.6.3.29
   ATP [cytosol] + H2O [cytosol] + Molybdate [periplasm] -> ADP [cytosol] + H+ [cytosol] + Molybdate [cytosol] + Phosphate [cytosol]
   Genes: WP_067296477.1 and WP_067296480.1 and WP_067296483.1

15. Sodium proton antiporter (H:NA is 1.5) (periplasm)
   2 Sodium [cytosol] + 3 H+ [periplasm] -> 3 H+ [cytosol] + 2 Sodium [periplasm]
   Genes: WP_067294876.1

16. Sodium transport out via proton antiport (cytoplasm to periplasm)
   Sodium [cytosol] + H+ [periplasm] -> H+ [cytosol] + Sodium [periplasm]
   Genes: WP_067289563.1 or WP_067299105.1

17. Ammonia reversible transport (periplasm)
   Ammonium [periplasm] <-> Ammonium [cytosol]
   Genes: none (spontaneous)

18. O2 transport via diffusion (periplasm)
   O2 [periplasm] <-> O2 [cytosol]
   Genes: none (spontaneous)

19. Phosphate transport via ABC system (uptake, periplasm), EC 3.6.3.27
   ATP [cytosol] + H2O [cytosol] + Phosphate [periplasm] -> ADP [cytosol] + H+ [cytosol] + 2 Phosphate [cytosol]
   Genes: WP_067289391.1 and WP_067289393.1 and WP_067289395.1 and WP_067289397.1

20. Salmochelin S4 Fe III transport via ABC system periplasm
   ATP [cytosol] + H2O [cytosol] + Salmochelin-S4-Fe-III [periplasm] -> ADP [cytosol] + H+ [cytosol] + Phosphate [cytosol] + Salmochelin-S4-Fe-III [cytosol]

21. Salmochelin S4 Fe III reduction Fe III unloading
   Reduced riboflavin + 2 Salmochelin-S4-Fe-III -> 2 Fe2+ + 2 H+ + Riboflavin + 2 Salmochelin-S4  (cytosol)

22. Salmochelin S4 transport secretion periplasm
   H+ [periplasm] + Salmochelin-S4 [periplasm] -> H+ [cytosol] + Salmochelin-S4 [extracellular space]

23. Sulfate transport via ABC system (periplasm), EC 3.6.3.25
   ATP [cytosol] + H2O [cytosol] + Sulfate [periplasm] -> ADP [cytosol] + H+ [cytosol] + Phosphate [cytosol] + Sulfate [cytosol]
   Genes: WP_067296477.1 and WP_067296480.1 and WP_067296483.1

24. Cadmium (Cd+2) ABC transporter (periplasm), EC 3.6.3.46
   ATP [cytosol] + Cadmium [cytosol] + H2O [cytosol] -> ADP [cytosol] + H+ [cytosol] + Phosphate [cytosol] + Cadmium [periplasm]
   Genes: WP_067297002.1

25. Cadmium (+2) transport in via permease (no H+)
   Cadmium [periplasm] -> Cadmium [cytosol]

26. Cadmium (Cd+2) transport out via proton antiport (periplasm)
   Cadmium [cytosol] + H+ [periplasm] -> H+ [cytosol] + Cadmium [periplasm]
   Genes: WP_067289011.1 or WP_067295306.1

27. Cobalt (Co+2) ABC transporter (periplasm)
   ATP [cytosol] + Co2+ [cytosol] + H2O [cytosol] -> ADP [cytosol] + H+ [cytosol] + Phosphate [cytosol] + Co2+ [periplasm]
   Genes: WP_067297002.1

28. Cobalt transport in via permease (no H+)
   Co2+ [periplasm] -> Co2+ [cytosol]
   Genes: WP_067296184.1

29. Cobalt (Co+2) transport out via proton antiport (periplasm)
   Co2+ [cytosol] + H+ [periplasm] -> H+ [cytosol] + Co2+ [periplasm]
   Genes: WP_067289011.1 or WP_067295306.1

30. Potassium transport in via proton symport (periplasm)
   H+ [periplasm] + Potassium [periplasm] -> H+ [cytosol] + Potassium [cytosol]
   Genes: WP_067289157.1 or (WP_067289157.1 and WP_067289160.1)

31. Potassium transport out via proton antiport (periplasm)
   Potassium [cytosol] + H+ [periplasm] -> H+ [cytosol] + Potassium [periplasm]
   Genes: WP_067289563.1 or WP_067291425.1 or WP_067294922.1 or WP_067298611.1

32. Nickle (Ni+2) ABC transporter (periplasm), EC 3.6.3.24
   ATP [cytosol] + H2O [cytosol] + Nickel [cytosol] -> ADP [cytosol] + H+ [cytosol] + Phosphate [cytosol] + Nickel [periplasm]
   Genes: WP_067297002.1

33. Nickel (+2) transport in via permease (no H+)
   Nickel [periplasm] -> Nickel [cytosol]
   Genes: WP_067296184.1

34. Nickle (Ni+2) transport out via proton antiport (periplasm)
   Nickel [cytosol] + H+ [periplasm] -> H+ [cytosol] + Nickel [periplasm]
   Genes: WP_067289011.1 or WP_067295306.1

35. Zinc (Zn+2) ABC transporter, efflux (periplasm), EC 3.6.3.5
   ATP [cytosol] + H2O [cytosol] + Zinc [cytosol] -> ADP [cytosol] + H+ [cytosol] + Phosphate [cytosol] + Zinc [periplasm]
   Genes: WP_067297002.1

36. Zinc (Zn+2) transport via ABC system (periplasm), EC 3.6.3.5
   ATP [cytosol] + H2O [cytosol] + Zinc [periplasm] -> ADP [cytosol] + H+ [cytosol] + Phosphate [cytosol] + Zinc [cytosol]
   Genes: WP_067289068.1 and WP_067289074.1 and WP_067289077.1

37. Zinc (Zn+2) transport out via proton antiport (periplasm)
   Zinc [cytosol] + H+ [periplasm] -> H+ [cytosol] + Zinc [periplasm]
   Genes: WP_067289011.1 or WP_067295306.1

Genes: WP_067288394.1, WP_067297002.1, WP_067289011.1, WP_067295306.1, WP_082708985.1, WP_067296184.1, WP_082708493.1, WP_067287121.1, WP_067291421.1, WP_067298650.1, WP_067298748.1, WP_067298749.1, WP_067289157.1, WP_067289160.1, WP_067289563.1, WP_067291425.1, WP_067294922.1, WP_067298611.1, WP_067298171.1, WP_067298661.1, WP_067296477.1, WP_067296480.1, WP_067296483.1, WP_067294876.1, WP_067299105.1, WP_067289391.1, WP_067289393.1, WP_067289395.1, WP_067289397.1, WP_067289068.1, WP_067289074.1, WP_067289077.1